Organism: Chenopodium quinoa
Source: MapMan bin assignment (PLAZA 5.0)

Catalytic subunit REV3 (2):
AUR62005157 LOC110736901

Processivity subunit REV7 (2):
AUR62026907 AUR62042418

MapMan bin: DNA damage response > DNA repair polymerase activities > DNA polymerase zeta heterodimer
Identifier: 14.2.6
Parent bin: DNA damage response > DNA repair polymerase activities
Child terms with annotated genes: DNA damage response > DNA repair polymerase activities > DNA polymerase zeta heterodimer > catalytic subunit REV3 (2); DNA damage response > DNA repair polymerase activities > DNA polymerase zeta heterodimer > processivity subunit REV7 (2)
